Citric acid cycle in Bacteroides ovatus ERR1203959
Subsystem of AGORA2 Bacteroides ovatus ERR1203959, a genome-scale metabolic model of Bacteroides ovatus ERR1203959, version 2.01. It holds 16 reactions and 17 genes.

- Citrate ⇌ cis-Aconitate + H2O in the cytosol. aconitase (half-reaction A, Citrate hydro-lyase) (EC 4.2.1.3), encoded by ERR1203959.contigs.RAST.CDS.734 and unknown gene.
- cis-Aconitate + H2O ⇌ Isocitrate in the cytosol. aconitase (half-reaction B, Isocitrate hydro-lyase) (EC 4.2.1.3), encoded by ERR1203959.contigs.RAST.CDS.734 and unknown gene.
- Isocitrate + NAD+ ⇌ 2-Oxoglutarate + CO2 + NADH in the cytosol. isocitrate dehydrogenase NAD (EC 1.1.1.41), no gene assigned.
- Isocitrate + NADP+ ⇌ 2-Oxoglutarate + CO2 + NADPH in the cytosol. isocitrate dehydrogenase (NADP) (EC 1.1.1.42), no gene assigned.
- CO2 + Reduced ferredoxin + Succinyl-CoA ⇌ 2-Oxoglutarate + CoA + Oxidized ferredoxin + H+ in the cytosol. 2-oxoglutarate synthase (rev) (EC 1.2.7.3), encoded by (ERR1203959.contigs.RAST.CDS.4904 or ERR1203959.contigs.RAST.CDS.3627) or ERR1203959.contigs.RAST.CDS.4901 or (ERR1203959.contigs.RAST.CDS.3626 or ERR1203959.contigs.RAST.CDS.4902) or ERR1203959.contigs.RAST.CDS.4905.
- Citrate + CoA + H+ ⇌ Acetyl-CoA + H2O + Oxaloacetate in the cytosol. Oxaloacetate synthase, reversible (EC 2.3.3.1, 2.3.3.3, 4.1.3.7), encoded by ERR1203959.contigs.RAST.CDS.736.
- L-malate + NAD+ ⇌ H+ + NADH + Oxaloacetate in the cytosol. Malate Dehydrogenase (EC 1.1.1.299, 1.1.1.37), encoded by ERR1203959.contigs.RAST.CDS.2234 or ERR1203959.contigs.RAST.CDS.4958.
- ATP + Oxaloacetate ⇌ ADP + CO2 + Phosphoenolpyruvate in the cytosol. phosphoenolpyruvate carboxykinase (EC 4.1.1.49), encoded by ERR1203959.contigs.RAST.CDS.3715.
- FADH2 + Ubiquinone-8 ⇌ FAD + Ubiquinol-8 in the cytosol. succinate dehyrdogenase (EC 1.3.99.1), encoded by ERR1203959.contigs.RAST.CDS.4128 and ERR1203959.contigs.RAST.CDS.4129.
- Fumarate + Menaquinol 8 → Menaquinone 8 + Succinate in the cytosol. fumarate reductase (EC 1.3.99.1), encoded by ERR1203959.contigs.RAST.CDS.4129 or (ERR1203959.contigs.RAST.CDS.4128 and ERR1203959.contigs.RAST.CDS.4129).
- FAD + Succinate ⇌ FADH2 + Fumarate in the cytosol. succinate dehydrogenase (EC 1.3.5.2), encoded by ERR1203959.contigs.RAST.CDS.4129 and unknown gene and ERR1203959.contigs.RAST.CDS.4128.
- 2-Demethylmenaquinol 8 + Fumarate → 2-Demethylmenaquinone 8 + Succinate in the cytosol. fumarate reductase (EC 1.3.99.1), encoded by ERR1203959.contigs.RAST.CDS.4129 or (ERR1203959.contigs.RAST.CDS.4129 and ERR1203959.contigs.RAST.CDS.4128).
- Ubiquinone-8 + Succinate → Fumarate + Ubiquinol-8 in the cytosol. succinate dehydrogenase (irreversible) (EC 1.3.5.2), encoded by ERR1203959.contigs.RAST.CDS.4129 or (ERR1203959.contigs.RAST.CDS.4128 and ERR1203959.contigs.RAST.CDS.4129).
- Fumarate + Ubiquinol-8 → Ubiquinone-8 + Succinate in the cytosol. fumarate reductase (EC 1.3.99.1), no gene assigned.
- ATP + CoA + Succinate ⇌ ADP + phosphate + Succinyl-CoA in the cytosol. succinyl-CoA synthetase (ADP-forming) (EC 6.2.1.5), encoded by (ERR1203959.contigs.RAST.CDS.1068 or ERR1203959.contigs.RAST.CDS.1066) and ERR1203959.contigs.RAST.CDS.1069.
- Fumarate + H2O ⇌ L-malate in the cytosol. Fumarase (EC 4.2.1.2), encoded by ERR1203959.contigs.RAST.CDS.1959.

Genes: ERR1203959.contigs.RAST.CDS.734, ERR1203959.contigs.RAST.CDS.4129, ERR1203959.contigs.RAST.CDS.4128, ERR1203959.contigs.RAST.CDS.1959, ERR1203959.contigs.RAST.CDS.2234, ERR1203959.contigs.RAST.CDS.4958, ERR1203959.contigs.RAST.CDS.736, ERR1203959.contigs.RAST.CDS.4904, ERR1203959.contigs.RAST.CDS.3627, ERR1203959.contigs.RAST.CDS.4901, ERR1203959.contigs.RAST.CDS.3626, ERR1203959.contigs.RAST.CDS.4902, ERR1203959.contigs.RAST.CDS.4905, ERR1203959.contigs.RAST.CDS.3715, ERR1203959.contigs.RAST.CDS.1068, ERR1203959.contigs.RAST.CDS.1066, ERR1203959.contigs.RAST.CDS.1069